Subunit: TCP11L1
Organism: Homo sapiens

Predicted complexes listed under this subunit:
TCP11L1, COA3 [hu.MAP3]
TUBB1, TCP11L1, COA3 [hu.MAP3]
PET100, ZNF836, TCP11L1 [hu.MAP3]
PET100, ERBB3, ZNF836, NAGS, TCP11L1 [hu.MAP3]
LYPLA2, IL12RB1, TUBB1, TCP11L1, COA3 [hu.MAP3]